Lipid metabolism > glycerolipid biosynthesis > triacylglycerol > phospholipid:diacylglycerol acyltransferase activities > phospholipid:diacylglycerol acyltransferase (PDAT)
Cardamine hirsuta, MapMan bin assignment (PLAZA 5.0)

Identifier: 5.2.3.2.1
Parent bin: Lipid metabolism > glycerolipid biosynthesis > triacylglycerol > phospholipid:diacylglycerol acyltransferase activities

Genes assigned to this bin (2):
- CARHR151210
- CARHR199800
